FMN biosynthesis in Paraphaeosphaeria sporulosa

Class: Cofactor biosynthesis. Proteins placed by automatic annotation (unreviewed entries).

Sub-pathway: FMN from riboflavin (ATP route)
Step 1 of 1: riboflavin kinase (EC 2.7.1.26). Genes: CC84DRAFT_1103355 (A0A177BZ05)
  riboflavin + ATP = FMN + ADP + H(+) [RHEA:14357]
